Organism: Mariniphaga sediminis. Proteins placed by automatic annotation (unreviewed entries).

Member: UDP-glucose 4-epimerase (EC 5.1.3.2). Genes: galE (D1164_06520, A0A399D365)
  UDP-alpha-D-glucose = UDP-alpha-D-galactose [RHEA:22168]

Pathway: galactose metabolism (carbohydrate metabolism) in Mariniphaga sediminis.
